Organism: Durio zibethinus
Source: MapMan bin assignment (PLAZA 5.0)

Genes assigned to this bin (1):
- Duzib235G0404

MapMan bin: Coenzyme metabolism > phylloquinone biosynthesis > 2-succinylbenzoate:CoA ligase (MenE)
Identifier: 7.14.4
Parent bin: Coenzyme metabolism > phylloquinone biosynthesis
